# cyanobacterium endosymbiont of Epithemia turgida isolate ETSB Lake Yunoko

Carbohydrate-active enzymes of this genome, by CAZy family (locus or protein name [GenBank protein]).
Taxonomy ID: 1228987
Lineage: cellular organisms; Bacteria; Bacillati; Cyanobacteriota/Melainabacteria group; Cyanobacteriota; unclassified Cyanobacteriota; cyanobacterium endosymbiont of Epithemia turgida
Glycoside Hydrolases (GH) in 11 proteins; GlycosylTransferases (GT) in 39 proteins; Carbohydrate Esterases (CE) in 2 proteins; Carbohydrate-Binding Modules (CBM) in 4 proteins

GH3 (1): ETSB_0237 [BAP17121.1]
GH13 (2): ETSB_0170 [BAP17060.1]; ETSB_0028 (MalZ) [BAP16934.1]
GH23 (1): ETSB_1340 (SlT) [BAP18091.1]
GH38 (1): ETSB_0021 [BAP16928.1]
GH57 (2): ETSB_1542 (fragment) [BAP18274.1]; ETSB_1543 (fragment) [BAP18275.1]
GH77 (1): ETSB_1720 (MalQ) [BAP18432.1]
GH116 (1): ETSB_0214 [BAP17101.1]
GT2 (12): ETSB_0309 [BAP17180.1]; ETSB_1664 [BAP18380.1]; ETSB_0184 [BAP17072.1]; ETSB_0642 [BAP17473.1]; ETSB_0828 [BAP17640.1]; ETSB_0912 [BAP17714.1]; ETSB_1486 [BAP18224.1]; ETSB_1487 [BAP18225.1]; ETSB_1533 [BAP18266.1]; ETSB_1540 [BAP18273.1]; ETSB_1816 [BAP18516.1]; ETSB_1851 [BAP18546.1]
GT4 (6): ETSB_1436 (SqdX) [BAP18177.1]; ETSB_0818 (RfbW) [BAP17630.1]; ETSB_0573 [BAP17414.1]; ETSB_0819 (MtfB) [BAP17631.1]; ETSB_1157 [BAP17928.1]; ETSB_1250 [BAP18008.1]
GT4+GT2 (1): ETSB_0920 [BAP17722.1]
GT5 (1): ETSB_0228 (GlgA) [BAP17114.1]
GT9 (1): ETSB_1649 [BAP18367.1]
GT19 (1): ETSB_0849 (LpxB) [BAP17658.1]
GT20 (1): ETSB_0226 [BAP17112.1]
GT21 (1): ETSB_1001 [BAP17791.1]
GT26 (1): ETSB_0766 (RffM) [BAP17585.1]
GT28 (1): ETSB_1515 (MurG) [BAP18251.1]
GT35 (1): ETSB_1057 (GlgP) [BAP17841.1]
GT51 (3): ETSB_0470 [BAP17323.1]; ETSB_0427 [BAP17284.1]; ETSB_1214 [BAP17976.1]
GT83 (2): ETSB_0118 [BAP17013.1]; ETSB_0774 [BAP17593.1]
GT119 (2): ETSB_1220 (RodA) [BAP17981.1]; ETSB_1103 (FtsW) [BAP17879.1]
GT121 (1): ETSB_1171 [BAP17939.1]
GTnc (3): ETSB_0180 [BAP17069.1]; ETSB_0536 [BAP17383.1]; ETSB_0552 [BAP17397.1]
CE9 (1): ETSB_0979 [BAP17773.1]
CE11 (1): ETSB_1272 (LpxC) [BAP18026.1]
CBM48+GH13 (2): ETSB_0547 (GlgX) [BAP17392.1]; ETSB_1945 (GlgB) [BAP18628.1]
CBM50 (1): ETSB_0995 [BAP17786.1]
CBM50+CBM50 (1): ETSB_1074 [BAP17854.1]